# Cytoskeleton organisation > microtubular network > microtubule Tubulin heterodimer formation

Organism: Cardamine hirsuta
Source: MapMan bin assignment (PLAZA 5.0)

Cytoskeleton organisation > microtubular network > microtubule Tubulin heterodimer formation > gamma-Tubulin Ring Complex (gamma-TuRC) (12):
- CARHR004860
- CARHR074230
- CARHR078640
- CARHR108980
- CARHR148440
- CARHR148450
- CARHR148720
- CARHR163650
- CARHR195800
- CARHR206520
- CARHR207240
- CARHR289540

Cytoskeleton organisation > microtubular network > microtubule Tubulin heterodimer formation > Augmin gamma-Tubulin Ring Complex recruiting complex (11):
- CARHR195560
- CARHR040810
- CARHR183510
- CARHR118280
- CARHR126930
- CARHR260420
- CARHR136470
- CARHR139350
- CARHR213770
- CARHR170320
- CARHR066880

Cytoskeleton organisation > microtubular network > microtubule Tubulin heterodimer formation > CCT-interacting tubulin folding cofactor (PLP3) (1):
CARHR160540

Identifier: 20.1.2
Parent bin: Cytoskeleton organisation > microtubular network
Child terms with annotated genes: Cytoskeleton organisation > microtubular network > microtubule Tubulin heterodimer formation > gamma-Tubulin Ring Complex (gamma-TuRC) (12); Cytoskeleton organisation > microtubular network > microtubule Tubulin heterodimer formation > Augmin gamma-Tubulin Ring Complex recruiting complex (11); Cytoskeleton organisation > microtubular network > microtubule Tubulin heterodimer formation > CCT-interacting tubulin folding cofactor (PLP3) (1)
